# RNA processing > RNA modification > tRNA methylation > TRM6-TRM61 tRNA adenosine-methyltransferase complex > component TRM61

Organism: Miscanthus sinensis
Source: MapMan bin assignment (PLAZA 5.0)

Genes assigned to this bin (2):
- Misin17G004900
- MisinT077600

Identifier: 16.5.7.1.1
Parent bin: RNA processing > RNA modification > tRNA methylation > TRM6-TRM61 tRNA adenosine-methyltransferase complex
